Pentose phosphate pathway in Acidovorax konjaci DSM 7481
Subsystem of EMBL GEMs Acidovorax konjaci DSM 7481, a genome-scale metabolic model of Acidovorax konjaci DSM 7481. It holds 12 reactions and 10 genes.
The model file names no subsystems; reactions are grouped by the subsystem or pathway that their identifiers have in BiGG, VMH, KEGG or MetaCyc, so a group may be only a fragment of its pathway.

1. Sedoheptulose 1,7-bisphosphate D-glyceraldehyde-3-phosphate-lyase (FBA3), EC 4.1.2.13
   Sedoheptulose 1,7-bisphosphate <-> Dihydroxyacetone phosphate + D-Erythrose 4-phosphate  (cytosol)
   Genes: WP_092953109.1

2. Transaldolase (TALA), EC 2.2.1.2
   Glyceraldehyde 3-phosphate + Sedoheptulose 7-phosphate <-> D-Erythrose 4-phosphate + D-Fructose 6-phosphate  (cytosol)
   Genes: WP_092948566.1

3. Transketolase (TKT2), EC 2.2.1.1
   D-Erythrose 4-phosphate + D-Xylulose 5-phosphate <-> D-Fructose 6-phosphate + Glyceraldehyde 3-phosphate  (cytosol)
   Genes: WP_092953125.1

4. Transketolase (TKT1), EC 2.2.1.1
   Alpha-D-Ribose 5-phosphate + D-Xylulose 5-phosphate <-> Glyceraldehyde 3-phosphate + Sedoheptulose 7-phosphate  (cytosol)
   Genes: WP_092953125.1

5. Glucose 6-phosphate dehydrogenase (G6PDH2r), EC 1.1.1.49
   D-Glucose 6-phosphate + NADP+ <-> 6-phospho-D-glucono-1,5-lactone + H+ + NADPH  (cytosol)
   Genes: WP_092948564.1

6. 6-phosphogluconolactonase (PGL), EC 3.1.1.31
   6-phospho-D-glucono-1,5-lactone + H2O -> 6-Phospho-D-gluconate + H+  (cytosol)
   Genes: WP_092957444.1

7. 6-phosphogluconate dehydratase (EDD), EC 4.2.1.12
   6-Phospho-D-gluconate -> 2-Dehydro-3-deoxy-D-gluconate 6-phosphate + H2O  (cytosol)
   Genes: WP_092953481.1

8. 2-dehydro-3-deoxy-phosphogluconate aldolase (EDA), EC 4.1.2.55
   2-Dehydro-3-deoxy-D-gluconate 6-phosphate -> Glyceraldehyde 3-phosphate + Pyruvate  (cytosol)
   Genes: WP_092953483.1

9. Glucose 6 phosphate isomerase (G6PI), EC 5.3.1.9
   D-Glucose 6-phosphate <-> Beta D glucose 6 phosphate  (cytosol)
   Genes: WP_092948568.1

10. Beta-D-Glucose-6-phosphate NADP+ 1-oxoreductase (G6PBDH), EC 1.1.1.49
   NADP+ + Beta D glucose 6 phosphate -> 6-phospho-D-glucono-1,5-lactone + H+ + NADPH  (cytosol)
   Genes: WP_092948564.1

11. Ribose-5-phosphate isomerase (RPI), EC 5.3.1.6
   Alpha-D-Ribose 5-phosphate <-> D-Ribulose 5-phosphate  (cytosol)
   Genes: WP_092957671.1

12. Ribulose 5-phosphate 3-epimerase (RPE), EC 5.1.3.1
   D-Ribulose 5-phosphate <-> D-Xylulose 5-phosphate  (cytosol)
   Genes: WP_092951921.1